Pathway: Pantothenate and CoA biosynthesis - Dictyostelium purpureum (cellular slime mold)
KEGG pathway dpp00770
Organism: Dictyostelium purpureum (cellular slime mold) (Eukaryotes > Protists > Amoebozoa > Dictyostelia)
The steps and any description are KEGG's general ones. This genome's genes are matched to them by orthology.
Class: Metabolism > Metabolism of cofactors and vitamins

Pyrimidine degradation, uracil => beta-alanine, thymine => 3-aminoisobutanoate (module M00046, complete in this genome):
1. Uracil <=> 5,6-Dihydrouracil. 5,6-Dihydrouracil + NADP+ <=> Uracil + NADPH + H+ (R00978, EC 1.3.1.2). Catalysed by dihydropyrimidine dehydrogenase (NADP+): DICPUDRAFT_94040.
2. 5,6-Dihydrouracil => 3-Ureidopropionate. 5,6-Dihydrouracil + H2O <=> 3-Ureidopropionate (R02269, EC 3.5.2.2). Catalysed by dihydropyrimidinase: DICPUDRAFT_38705.
3. 3-Ureidopropionate => beta-Alanine. 3-Ureidopropionate + H2O <=> beta-Alanine + CO2 + Ammonia (R00905, EC 3.5.1.6). Catalysed by beta-ureidopropionase: DICPUDRAFT_156598.
4. New starting compound: Thymine => (R)-5,6-Dihydrothymine. (R)-5,6-Dihydrothymine + NADP+ <=> Thymine + NADPH + H+ (R01415, EC 1.3.1.2). Catalysed by dihydropyrimidine dehydrogenase (NADP+): DICPUDRAFT_94040.
5. (R)-5,6-Dihydrothymine => (R)-3-Ureidoisobutyrate. (R)-5,6-Dihydrothymine + H2O <=> (R)-3-Ureidoisobutyrate (R03055, EC 3.5.2.2). Catalysed by dihydropyrimidinase: DICPUDRAFT_38705.
6. (R)-3-Ureidoisobutyrate => (R)-3-Amino-2-methylpropanoate. (R)-3-Ureidoisobutyrate + H2O <=> (R)-3-Amino-2-methylpropanoate + CO2 + Ammonia (R04666, EC 3.5.1.6). Catalysed by beta-ureidopropionase: DICPUDRAFT_156598.

Pantothenate biosynthesis, valine/L-aspartate => pantothenate (module M00119, partly present):
1. L-Valine <=> 3-Methyl-2-oxobutanoic acid. L-Valine + 2-Oxoglutarate <=> 3-Methyl-2-oxobutanoic acid + L-Glutamate (R01214, EC 2.6.1.42). Catalysed by branched-chain amino acid aminotransferase: DICPUDRAFT_52851.
2. 3-Methyl-2-oxobutanoic acid => 2-Dehydropantoate. Reaction R01226. No gene is listed for this step.
3. 2-Dehydropantoate <=> (R)-Pantoate. (R)-Pantoate + NADP+ <=> 2-Dehydropantoate + NADPH + H+ (R02472, EC 1.1.1.169). Catalysed by 2-dehydropantoate 2-reductase: DICPUDRAFT_153349.
4. New starting compound: L-Aspartate => beta-Alanine. Reaction R00489. No gene is listed for this step.
5. (R)-Pantoate + beta-Alanine => Pantothenate. ATP + (R)-Pantoate + beta-Alanine <=> AMP + Diphosphate + Pantothenate (R02473, EC 6.3.2.1). Catalysed by pantoate--beta-alanine ligase: DICPUDRAFT_153918.

Further reactions:
* (R)-4'-Phosphopantothenoyl-L-cysteine => Pantetheine 4'-phosphate. (R)-4'-Phosphopantothenoyl-L-cysteine <=> Pantetheine 4'-phosphate + CO2 (R03269, EC 4.1.1.36). Catalysed by phosphopantothenoylcysteine decarboxylase: DICPUDRAFT_54757.
* D-4'-Phosphopantothenate => (R)-4'-Phosphopantothenoyl-L-cysteine. ATP + D-4'-Phosphopantothenate + L-Cysteine <=> AMP + Diphosphate + (R)-4'-Phosphopantothenoyl-L-cysteine (R04230, EC 6.3.2.51). Catalysed by phosphopantothenate---cysteine ligase (ATP): DICPUDRAFT_159223.
* 3-Aminopropanal => beta-Alanine. 3-Aminopropanal + NAD+ + H2O <=> beta-Alanine + NADH + H+ (R00904, EC 1.2.1.3). Catalysed by aldehyde dehydrogenase (NAD+): DICPUDRAFT_152496, DICPUDRAFT_158600, DICPUDRAFT_97970.
* CoA + Apo-[acyl-carrier protein] => Acyl-carrier protein + Adenosine 3',5'-bisphosphate. CoA + Apo-[acyl-carrier protein] <=> Adenosine 3',5'-bisphosphate + Acyl-carrier protein (R01625, EC 2.7.8.7). Catalysed by holo-[acyl-carrier protein] synthase: DICPUDRAFT_74089.

Modules complete in this genome:
* Pyrimidine degradation, uracil => beta-alanine, thymine => 3-aminoisobutanoate (M00046)
